A KEGG organism pathway
Organism: Halyomorpha halys (brown marmorated stink bug) (Eukaryotes > Animals > Insects > other Insecta)
Genes are placed on KEGG's reference pathway by orthology. The organism may not use every step.

[Reaction sequence 1]
1) 2,22,25-Trideoxyecdysone <=> 2,22-Dideoxyecdysone (R08133, EC 1.14.-.-). Catalysed by ecdysteroid 25-hydroxylase: phtm (106686814).
2) 2,22-Dideoxyecdysone => 2-Deoxyecdysone. 2,22-Dideoxyecdysone + Oxygen + 2 Reduced adrenal ferredoxin + 2 H+ <=> 2-Deoxyecdysone + 2 Oxidized adrenal ferredoxin + H2O (R08134, EC 1.14.15.44). Catalysed by 3-dehydro-2,22-dideoxyecdysone 22-hydroxylase: 106682761.
3) 2-Deoxyecdysone <=> Ecdysone (R08135, EC 1.14.-.-). Catalysed by ecdysteroid 2-hydroxylase: sad (106677589).
4) Ecdysone => 20-Hydroxyecdysone. Ecdysone + Reduced acceptor + Oxygen <=> 20-Hydroxyecdysone + Acceptor + H2O (R02374, EC 1.14.99.22). Catalysed by ecdysone 20-monooxygenase: shd (106689460).

[Reaction sequence 2 (genes listed for only part of it)]
1) trans,trans-Farnesyl diphosphate => (2E,6E)-Farnesol. Reaction R08144. No gene is listed for this step.
2) (2E,6E)-Farnesol => 2-trans,6-trans-Farnesal. Reaction R03264. No gene is listed for this step.
3) 2-trans,6-trans-Farnesal => Farnesoic acid. 2-trans,6-trans-Farnesal + NAD+ + H2O <=> Farnesoic acid + NADH + H+ (R08146, EC 1.2.1.3). Catalysed by aldehyde dehydrogenase (NAD+): 106677483, 106677484, 106678556, 106681371, 106688456.
4) Farnesoic acid => Methyl farnesoate. Farnesoic acid + S-Adenosyl-L-methionine <=> Methyl farnesoate + S-Adenosyl-L-homocysteine (R08147, EC 2.1.1.325). Catalysed by juvenile hormone-III synthase: 106677535, 106682685, 106691703.
5) Methyl farnesoate => Juvenile hormone III. Methyl farnesoate + [Reduced NADPH---hemoprotein reductase] + Oxygen <=> Juvenile hormone III + [Oxidized NADPH---hemoprotein reductase] + H2O (R08148, EC 1.14.14.127). Catalysed by methyl farnesoate epoxidase / farnesoate epoxidase: 106685080.
6) From the product of step 3: Farnesoic acid => Juvenile hormone III acid. Farnesoic acid + [Reduced NADPH---hemoprotein reductase] + Oxygen <=> Juvenile hormone III acid + [Oxidized NADPH---hemoprotein reductase] + H2O (R10925, EC 1.14.14.128). Catalysed by methyl farnesoate epoxidase / farnesoate epoxidase: 106685080.
7) Juvenile hormone III acid => Juvenile hormone III. Juvenile hormone III acid + S-Adenosyl-L-methionine <=> Juvenile hormone III + S-Adenosyl-L-homocysteine (R08151, EC 2.1.1.325). Catalysed by juvenile hormone-III synthase: 106677535, 106682685, 106691703.

[Further reactions]
* Juvenile hormone III => Juvenile hormone III acid. Juvenile hormone III + H2O <=> Juvenile hormone III acid + Methanol (R08149, EC 3.1.1.59). Catalysed by juvenile-hormone esterase: 106678779, 106684907, 106691387.
* (10S)-Juvenile hormone III diol => (10S)-Juvenile hormone III acid diol. (10S)-Juvenile hormone III diol + H2O <=> (10S)-Juvenile hormone III acid diol + Methanol (R08150, EC 3.1.1.59). Catalysed by juvenile-hormone esterase: 106678779, 106684907, 106691387.
* 20-Hydroxyecdysone <=> 20,26-Dihydroxyecdysone (R08143, EC 1.14.-.-). Catalysed by 26-hydroxylase: Cyp18a1 (106686813).
* Cholesterol => 7-Dehydrocholesterol. Cholesterol + Oxygen + NADH + H+ <=> 7-Dehydrocholesterol + NAD+ + 2 H2O (R11007, EC 1.14.19.21). Catalysed by cholesterol 7-desaturase: nvd (106685329).
* 7-Dehydrocholesterol <=> 14alpha-Hydroxy-5beta-cholest-7-ene-3,6-dione (R08132). Catalysed by cytochrome P450 family 307 subfamily A: 106692441.
* 14alpha-Hydroxy-5beta-cholest-7-ene-3,6-dione <=> 2,22-Dideoxy-3-dehydroecdysone (R08136, EC 1.14.-.-). Catalysed by ecdysteroid 25-hydroxylase: phtm.
* 2,22-Dideoxy-3-dehydroecdysone => 3-Dehydro-2-deoxyecdysone. 2,22-Dideoxy-3-dehydroecdysone + Oxygen + 2 Reduced adrenal ferredoxin + 2 H+ <=> 3-Dehydro-2-deoxyecdysone + 2 Oxidized adrenal ferredoxin + H2O (R08138, EC 1.14.15.44). Catalysed by 3-dehydro-2,22-dideoxyecdysone 22-hydroxylase: 106682761.
* 3-Dehydro-2-deoxyecdysone <=> 3-Dehydroecdysone (R08139, EC 1.14.-.-). Catalysed by ecdysteroid 2-hydroxylase: sad.
* Cholesterol => 7-Dehydrocholesterol. Cholesterol + Oxygen + NADPH + H+ <=> 7-Dehydrocholesterol + NADP+ + 2 H2O (R11008, EC 1.14.19.21). Catalysed by cholesterol 7-desaturase: nvd.

Name of this pathway: Insect hormone biosynthesis - Halyomorpha halys (brown marmorated stink bug)
KEGG pathway hhal00981
Class: Metabolism > Metabolism of terpenoids and polyketides

[Modules complete in this genome]
* Molting hormone biosynthesis, insects, 2,22,25-trideoxyecdysone => ecdysone => 20-hydroxyecdysone (M01013)
